MapMan bin: Protein homeostasis > proteolysis > metallopeptidase activities > M3-class metalloprotease
Species: Erigeron canadensis
Database: MapMan bin assignment (PLAZA 5.0)
Identifier: 19.4.5.1
Parent bin: Protein homeostasis > proteolysis > metallopeptidase activities

Genes assigned to this bin (4):
ECA233G5295, ECA233G6138, ECA238G0162, ECA246G4544
